Organism: Brassica oleracea
Source: PlantRegMap

Genes with the motif in their promoter (1807):
LOC106292166, LOC106292188, LOC106292196, LOC106292269, LOC106292272, LOC106292331, LOC106292399, LOC106292408, LOC106292447, LOC106292449, LOC106292451, LOC106292453, LOC106292456, LOC106292466, LOC106292488, LOC106292531, LOC106292576, LOC106292618, LOC106292701, LOC106292726, LOC106292727, LOC106292748, LOC106292770, LOC106292779, LOC106292834,
LOC106292849, LOC106292856, LOC106292921, LOC106292926, LOC106292935, LOC106292939, LOC106292958, LOC106293014, LOC106293027, LOC106293038, LOC106293051, LOC106293067, LOC106293074, LOC106293106, LOC106293122, LOC106293157, LOC106293207, LOC106293208, LOC106293235, LOC106293333, LOC106293389, LOC106293423, LOC106293426, LOC106293463, LOC106293496,
LOC106293501, LOC106293516, LOC106293533, LOC106293558, LOC106293559, LOC106293616, LOC106293625, LOC106293714, LOC106293835, LOC106293841, LOC106293845, LOC106293865, LOC106293889, LOC106293891, LOC106293958, LOC106294101, LOC106294121, LOC106294133, LOC106294272, LOC106294305, LOC106294344, LOC106294356, LOC106294363, LOC106294401, LOC106294460,
LOC106294479, LOC106294495, LOC106294515, LOC106294519, LOC106294520, LOC106294523, LOC106294525, LOC106294542, LOC106294568, LOC106294571, LOC106294590, LOC106294597, LOC106294611, LOC106294617, LOC106294650, LOC106294809, LOC106294834, LOC106294885, LOC106294889, LOC106294901, LOC106294927, LOC106294936, LOC106294942, LOC106294944, LOC106294947,
LOC106294962, LOC106294963, LOC106294988, LOC106295011, LOC106295077, LOC106295086, LOC106295108, LOC106295125, LOC106295129, LOC106295131, LOC106295141, LOC106295210, LOC106295226, LOC106295232, LOC106295270, LOC106295278, LOC106295322, LOC106295375, LOC106295404, LOC106295413, LOC106295428, LOC106295462, LOC106295477, LOC106295480, LOC106295521,
LOC106295545, LOC106295555, LOC106295582, LOC106295587, LOC106295589, LOC106295596, LOC106295602, LOC106295610, LOC106295612, LOC106295617, LOC106295637, LOC106295640, LOC106295658, LOC106295671, LOC106295685, LOC106295707, LOC106295713, LOC106295754, LOC106295797, LOC106295806, LOC106295811, LOC106295813, LOC106295817, LOC106295818, LOC106295860,
LOC106295895, LOC106295902, LOC106295943, LOC106295984, LOC106296006, LOC106296013, LOC106296084, LOC106296087, LOC106296103, LOC106296147, LOC106296148, LOC106296178, LOC106296195, LOC106296222, LOC106296257, LOC106296330, LOC106296361, LOC106296405, LOC106296427, LOC106296473, LOC106296477, LOC106296494, LOC106296538, LOC106296566, LOC106296591,
LOC106296686, LOC106296706, LOC106296716, LOC106296734, LOC106296770, LOC106296842, LOC106296852, LOC106296867, LOC106296908, LOC106296918, LOC106296921, LOC106296935, LOC106296956, LOC106296965, LOC106296973, LOC106296983, LOC106297035, LOC106297065, LOC106297066, LOC106297072, LOC106297082, LOC106297083, LOC106297089, LOC106297095, LOC106297120,
LOC106297132, LOC106297218, LOC106297265, LOC106297334, LOC106297338, LOC106297398, LOC106297450, LOC106297495, LOC106297515, LOC106297537, LOC106297552, LOC106297601, LOC106297608, LOC106297667, LOC106297699, LOC106297766, LOC106297767, LOC106297869, LOC106297892, LOC106297969, LOC106297977, LOC106298022, LOC106298072, LOC106298095, LOC106298104,
LOC106298126, LOC106298129, LOC106298131, LOC106298132, LOC106298161, LOC106298165, LOC106298185, LOC106298189, LOC106298241, LOC106298282, LOC106298309, LOC106298318, LOC106298332, LOC106298366, LOC106298407, LOC106298423, LOC106298466, LOC106298478, LOC106298492, LOC106298493, LOC106298524, LOC106298539, LOC106298579, LOC106298580, LOC106298594,
LOC106298600, LOC106298632, LOC106298653, LOC106298656, LOC106298660, LOC106298729, LOC106298733, LOC106298735, LOC106298775, LOC106298783, LOC106298791, LOC106298801, LOC106298822, LOC106298883, LOC106298885, LOC106298894, LOC106298899, LOC106298903, LOC106298977, LOC106298993, LOC106299015, LOC106299024, LOC106299031, LOC106299042, LOC106299053,
LOC106299065, LOC106299095, LOC106299104, LOC106299122, LOC106299146, LOC106299178, LOC106299192, LOC106299253, LOC106299265, LOC106299290, LOC106299343, LOC106299400, LOC106299410, LOC106299540, LOC106299712, LOC106299733, LOC106299755, LOC106299774, LOC106299830, LOC106299918, LOC106299926, LOC106299974, LOC106299992, LOC106299998, LOC106300016,
LOC106300025, LOC106300037, LOC106300040, LOC106300104, LOC106300122, LOC106300127, LOC106300133, LOC106300140, LOC106300146, LOC106300150, LOC106300162, LOC106300169, LOC106300180, LOC106300187, LOC106300223, LOC106300244, LOC106300249, LOC106300259, LOC106300310, LOC106300324, LOC106300381, LOC106300393, LOC106300402, LOC106300411, LOC106300424,
LOC106300442, LOC106300577, LOC106300584, LOC106300614, LOC106300624, LOC106300657, LOC106300693, LOC106300707, LOC106300749, LOC106300770, LOC106300785, LOC106300806, LOC106300831, LOC106300845, LOC106300946, LOC106300956, LOC106300969, LOC106301049, LOC106301080, LOC106301124, LOC106301148, LOC106301149, LOC106301152, LOC106301162, LOC106301233,
LOC106301268, LOC106301297, LOC106301300, LOC106301304, LOC106301349, LOC106301375, LOC106301377, LOC106301393, LOC106301499, LOC106301516, LOC106301547, LOC106301607, LOC106301626, LOC106301646, LOC106301665, LOC106301684, LOC106301713, LOC106301766, LOC106301767, LOC106301769, LOC106301833, LOC106301923, LOC106301928, LOC106301941, LOC106301944,
LOC106301955, LOC106301983, LOC106302052, LOC106302070, LOC106302118, LOC106302121, LOC106302196, LOC106302208, LOC106302252, LOC106302271, LOC106302362, LOC106302363, LOC106302382, LOC106302389, LOC106302397, LOC106302424, LOC106302486, LOC106302507, LOC106302530, LOC106302655, LOC106302684, LOC106302819, LOC106302858, LOC106302965, LOC106302985,
LOC106303030, LOC106303103, LOC106303117, LOC106303213, LOC106303318, LOC106303350, LOC106303450, LOC106303487, LOC106303514, LOC106303553, LOC106303554, LOC106303593, LOC106303703, LOC106303708, LOC106303720, LOC106303726, LOC106303731, LOC106303778, LOC106303794, LOC106303814, LOC106303819, LOC106303838, LOC106303939, LOC106303951, LOC106303993,
LOC106304018, LOC106304021, LOC106304045, LOC106304073, LOC106304075, LOC106304130, LOC106304136, LOC106304137, LOC106304155, LOC106304168, LOC106304226, LOC106304233, LOC106304257, LOC106304300, LOC106304313, LOC106304317, LOC106304358, LOC106304422, LOC106304436, LOC106304513, LOC106304522, LOC106304546, LOC106304591, LOC106304635, LOC106304638,
LOC106304643, LOC106304651, LOC106304679, LOC106304719, LOC106304720, LOC106304793, LOC106304799, LOC106304855, LOC106304867, LOC106304870, LOC106304900, LOC106304929, LOC106304932, LOC106305003, LOC106305117, LOC106305127, LOC106305128, LOC106305168, LOC106305228, LOC106305232, LOC106305236, LOC106305273, LOC106305280, LOC106305301, LOC106305330,
LOC106305484, LOC106305590, LOC106305688, LOC106305695, LOC106305755, LOC106305785, LOC106305792, LOC106305849, LOC106305884, LOC106305890, LOC106305952, LOC106305993, LOC106306022, LOC106306024, LOC106306059, LOC106306060, LOC106306116, LOC106306226, LOC106306255, LOC106306273, LOC106306278, LOC106306279, LOC106306285, LOC106306362, LOC106306381,
LOC106306384, LOC106306445, LOC106306529, LOC106306541, LOC106306545, LOC106306557, LOC106306576, LOC106306586, LOC106306650, LOC106306675, LOC106306705, LOC106306722, LOC106306785, LOC106306813, LOC106306914, LOC106306937, LOC106306968, LOC106307008, LOC106307016, LOC106307039, LOC106307066, LOC106307071, LOC106307075, LOC106307082, LOC106307113,
LOC106307115, LOC106307119, LOC106307175, LOC106307190, LOC106307222, LOC106307238, LOC106307252, LOC106307277, LOC106307287, LOC106307306, LOC106307314, LOC106307340, LOC106307365, LOC106307409, LOC106307412, LOC106307424, LOC106307432, LOC106307451, LOC106307463, LOC106307491, LOC106307506, LOC106307608, LOC106307635, LOC106307640, LOC106307667,
LOC106307714, LOC106307736, LOC106307741, LOC106307748, LOC106307752, LOC106307779, LOC106307786, LOC106307830, LOC106307848, LOC106307855, LOC106307868, LOC106307882, LOC106307941, LOC106307951, LOC106307958, LOC106307983, LOC106307993, LOC106308001, LOC106308028, LOC106308030, LOC106308044, LOC106308115, LOC106308121, LOC106308196, LOC106308200,
LOC106308247, LOC106308330, LOC106308353, LOC106308365, LOC106308417, LOC106308419, LOC106308455, LOC106308462, LOC106308512, LOC106308549, LOC106308637, LOC106308665, LOC106308674, LOC106308714, LOC106308790, LOC106308811, LOC106308870, LOC106308880, LOC106308921, LOC106308927, LOC106308947, LOC106308954, LOC106308964, LOC106308968, LOC106309106,
LOC106309150, LOC106309164, LOC106309182, LOC106309210, LOC106309280, LOC106309315, LOC106309363, LOC106309382, LOC106309408, LOC106309434, LOC106309467, LOC106309470, LOC106309518, LOC106309526, LOC106309537, LOC106309547, LOC106309582, LOC106309594, LOC106309609, LOC106309628, LOC106309639, LOC106309658, LOC106309733, LOC106309736, LOC106309777,
LOC106309818, LOC106309929, LOC106309936, LOC106309942, LOC106309969, LOC106310020, LOC106310029, LOC106310054, LOC106310064, LOC106310065, LOC106310138, LOC106310159, LOC106310165, LOC106310223, LOC106310230, LOC106310238, LOC106310246, LOC106310282, LOC106310286, LOC106310298, LOC106310300, LOC106310327, LOC106310332, LOC106310376, LOC106310425,
LOC106310451, LOC106310474, LOC106310573, LOC106310587, LOC106310618, LOC106310619, LOC106310648, LOC106310705, LOC106310845, LOC106310848, LOC106310944, LOC106310952, LOC106310958, LOC106311006, LOC106311092, LOC106311149, LOC106311157, LOC106311166, LOC106311184, LOC106311231, LOC106311253, LOC106311266, LOC106311290, LOC106311363, LOC106311369,
LOC106311450, LOC106311491, LOC106311532, LOC106311623, LOC106311681, LOC106311746, LOC106311761, LOC106311775, LOC106311823, LOC106311831, LOC106311845, LOC106311847, LOC106311848, LOC106311889, LOC106311940, LOC106311953, LOC106311955, LOC106311961, LOC106311981, LOC106312053, LOC106312116, LOC106312196, LOC106312207, LOC106312216, LOC106312233,
LOC106312252, LOC106312253, LOC106312265, LOC106312275, LOC106312293, LOC106312329, LOC106312330, LOC106312347, LOC106312396, LOC106312406, LOC106312495, LOC106312508, LOC106312528, LOC106312545, LOC106312548, LOC106312549, LOC106312558, LOC106312564, LOC106312644, LOC106312666, LOC106312671, LOC106312677, LOC106312712, LOC106312741, LOC106312754,
LOC106312811, LOC106312821, LOC106312832, LOC106312852, LOC106312877, LOC106312906, LOC106312942, LOC106312943, LOC106312996, LOC106313039, LOC106313063, LOC106313123, LOC106313133, LOC106313136, LOC106313138, LOC106313159, LOC106313188, LOC106313248, LOC106313268, LOC106313299, LOC106313300, LOC106313366, LOC106313405, LOC106313472, LOC106313501,
LOC106313507, LOC106313519, LOC106313529, LOC106313544, LOC106313547, LOC106313557, LOC106313603, LOC106313620, LOC106313662, LOC106313665, LOC106313672, LOC106313674, LOC106313718, LOC106313745, LOC106313762, LOC106313806, LOC106313808, LOC106313812, LOC106313835, LOC106313848, LOC106313924, LOC106313985, LOC106314041, LOC106314045, LOC106314052,
LOC106314058, LOC106314137, LOC106314168, LOC106314173, LOC106314257, LOC106314262, LOC106314341, LOC106314420, LOC106314531, LOC106314604, LOC106314629, LOC106314660, LOC106314711, LOC106314755, LOC106314787, LOC106314847, LOC106314938, LOC106314946, LOC106314968, LOC106315028, LOC106315119, LOC106315199, LOC106315204, LOC106315277, LOC106315287,
LOC106315326, LOC106315361, LOC106315365, LOC106315498, LOC106315507, LOC106315509, LOC106315546, LOC106315559, LOC106315607, LOC106315646, LOC106315652, LOC106315653, LOC106315670, LOC106315676, LOC106315677, LOC106315747, LOC106315801, LOC106315811, LOC106315846, LOC106315864, LOC106315890, LOC106315899, LOC106315925, LOC106315941, LOC106315959,
LOC106315986, LOC106316002, LOC106316064, LOC106316100, LOC106316137, LOC106316167, LOC106316175, LOC106316203, LOC106316240, LOC106316306, LOC106316311, LOC106316316, LOC106316344, LOC106316353, LOC106316355, LOC106316366, LOC106316392, LOC106316425, LOC106316459, LOC106316474, LOC106316495, LOC106316498, LOC106316506, LOC106316520, LOC106316534,
LOC106316594, LOC106316634, LOC106316682, LOC106316687, LOC106316731, LOC106316741, LOC106316767, LOC106316791, LOC106316846, LOC106316908, LOC106317013, LOC106317019, LOC106317072, LOC106317079, LOC106317108, LOC106317133, LOC106317179, LOC106317182, LOC106317216, LOC106317224, LOC106317290, LOC106317291, LOC106317311, LOC106317443, LOC106317463,
LOC106317510, LOC106317528, LOC106317582, LOC106317664, LOC106317673, LOC106317695, LOC106317715, LOC106317784, LOC106317845, LOC106317863, LOC106317875, LOC106317882, LOC106317918, LOC106317949, LOC106317961, LOC106317964, LOC106318024, LOC106318048, LOC106318049, LOC106318064, LOC106318085, LOC106318109, LOC106318150, LOC106318233, LOC106318239,
LOC106318300, LOC106318320, LOC106318321, LOC106318325, LOC106318350, LOC106318367, LOC106318373, LOC106318428, LOC106318472, LOC106318476, LOC106318502, LOC106318513, LOC106318534, LOC106318536, LOC106318543, LOC106318593, LOC106318620, LOC106318629, LOC106318636, LOC106318640, LOC106318656, LOC106318660, LOC106318718, LOC106318723, LOC106318745,
LOC106318752, LOC106318755, LOC106318799, LOC106318804, LOC106318808, LOC106318826, LOC106318890, LOC106318892, LOC106318941, LOC106318956, LOC106318982, LOC106319051, LOC106319077, LOC106319110, LOC106319134, LOC106319137, LOC106319187, LOC106319277, LOC106319280, LOC106319290, LOC106319314, LOC106319378, LOC106319387, LOC106319392, LOC106319404,
LOC106319408, LOC106319442, LOC106319462, LOC106319474, LOC106319518, LOC106319573, LOC106319624, LOC106319650, LOC106319656, LOC106319658, LOC106319707, LOC106319729, LOC106319737, LOC106319741, LOC106319748, LOC106319752, LOC106319795, LOC106319845, LOC106319852, LOC106319854, LOC106319859, LOC106319889, LOC106319908, LOC106319970, LOC106320016,
LOC106320049, LOC106320067, LOC106320099, LOC106320144, LOC106320163, LOC106320187, LOC106320286, LOC106320298, LOC106320299, LOC106320311, LOC106320345, LOC106320382, LOC106320439, LOC106320475, LOC106320521, LOC106320534, LOC106320552, LOC106320576, LOC106320583, LOC106320604, LOC106320622, LOC106320649, LOC106320652, LOC106320661, LOC106320679,
LOC106320731, LOC106320820, LOC106320841, LOC106320914, LOC106320922, LOC106320950, LOC106320995, LOC106321000, LOC106321081, LOC106321143, LOC106321171, LOC106321190, LOC106321231, LOC106321320, LOC106321353, LOC106321410, LOC106321456, LOC106321480, LOC106321553, LOC106321836, LOC106321963, LOC106322373, LOC106322432, LOC106322443, LOC106322444,
LOC106322470, LOC106322490, LOC106322533, LOC106322601, LOC106322604, LOC106322615, LOC106322668, LOC106322701, LOC106322769, LOC106322811, LOC106322855, LOC106322859, LOC106322869, LOC106322891, LOC106322904, LOC106322917, LOC106322928, LOC106322949, LOC106322991, LOC106323009, LOC106323010, LOC106323024, LOC106323075, LOC106323080, LOC106323119,
LOC106323162, LOC106323219, LOC106323281, LOC106323368, LOC106323424, LOC106323439, LOC106323475, LOC106323479, LOC106323484, LOC106323503, LOC106323558, LOC106323575, LOC106323650, LOC106323690, LOC106323702, LOC106323803, LOC106323823, LOC106323888, LOC106323895, LOC106323920, LOC106323925, LOC106323944, LOC106323960, LOC106323969, LOC106323978,
LOC106324029, LOC106324106, LOC106324162, LOC106324225, LOC106324282, LOC106324465, LOC106324538, LOC106324540, LOC106324544, LOC106324580, LOC106324596, LOC106324623, LOC106324681, LOC106324713, LOC106324750, LOC106324752, LOC106324765, LOC106324767, LOC106324769, LOC106324816, LOC106324881, LOC106324911, LOC106324914, LOC106324965, LOC106324991,
LOC106325054, LOC106325075, LOC106325080, LOC106325136, LOC106325137, LOC106325139, LOC106325153, LOC106325158, LOC106325171, LOC106325183, LOC106325204, LOC106325258, LOC106325293, LOC106325296, LOC106325322, LOC106325350, LOC106325401, LOC106325438, LOC106325446, LOC106325473, LOC106325505, LOC106325550, LOC106325570, LOC106325599, LOC106325617,
LOC106325618, LOC106325645, LOC106325656, LOC106325665, LOC106325726, LOC106325731, LOC106325743, LOC106325754, LOC106325764, LOC106325813, LOC106325881, LOC106325895, LOC106325919, LOC106325928, LOC106325958, LOC106325978, LOC106326006, LOC106326014, LOC106326109, LOC106326137, LOC106326143, LOC106326201, LOC106326239, LOC106326261, LOC106326263,
LOC106326341, LOC106326375, LOC106326546, LOC106326665, LOC106326746, LOC106326813, LOC106326864, LOC106326904, LOC106326910, LOC106326923, LOC106326940, LOC106326962, LOC106327016, LOC106327039, LOC106327051, LOC106327060, LOC106327107, LOC106327138, LOC106327143, LOC106327162, LOC106327171, LOC106327203, LOC106327235, LOC106327279, LOC106327288,
LOC106327346, LOC106327383, LOC106327392, LOC106327467, LOC106327503, LOC106327504, LOC106327531, LOC106327565, LOC106327575, LOC106327578, LOC106327585, LOC106327639, LOC106327643, LOC106327661, LOC106327692, LOC106327697, LOC106327756, LOC106327786, LOC106327792, LOC106327797, LOC106327839, LOC106327874, LOC106327904, LOC106327912, LOC106327920,
LOC106327927, LOC106327975, LOC106328014, LOC106328072, LOC106328074, LOC106328107, LOC106328121, LOC106328132, LOC106328159, LOC106328170, LOC106328186, LOC106328201, LOC106328224, LOC106328282, LOC106328289, LOC106328339, LOC106328352, LOC106328384, LOC106328474, LOC106328479, LOC106328500, LOC106328501, LOC106328521, LOC106328538, LOC106328544,
LOC106328587, LOC106328619, LOC106328633, LOC106328679, LOC106328719, LOC106328722, LOC106328738, LOC106328758, LOC106328796, LOC106328800, LOC106328801, LOC106328838, LOC106328842, LOC106328912, LOC106328940, LOC106328975, LOC106329108, LOC106329111, LOC106329168, LOC106329177, LOC106329204, LOC106329266, LOC106329272, LOC106329314, LOC106329347,
LOC106329368, LOC106329375, LOC106329384, LOC106329404, LOC106329413, LOC106329425, LOC106329468, LOC106329534, LOC106329535, LOC106329541, LOC106329559, LOC106329574, LOC106329611, LOC106329801, LOC106329810, LOC106329870, LOC106329886, LOC106330047, LOC106330142, LOC106330221, LOC106330294, LOC106330310, LOC106330366, LOC106330627, LOC106330629,
LOC106330662, LOC106330705, LOC106330717, LOC106330805, LOC106330878, LOC106330926, LOC106330990, LOC106331015, LOC106331027, LOC106331071, LOC106331086, LOC106331156, LOC106331195, LOC106331293, LOC106331417, LOC106331433, LOC106331495, LOC106331502, LOC106331510, LOC106331538, LOC106331569, LOC106331644, LOC106331652, LOC106331669, LOC106331680,
LOC106331682, LOC106331743, LOC106331744, LOC106331750, LOC106331764, LOC106331767, LOC106331775, LOC106331792, LOC106331808, LOC106331814, LOC106331829, LOC106331851, LOC106331881, LOC106331883, LOC106331958, LOC106331967, LOC106332010, LOC106332028, LOC106332042, LOC106332052, LOC106332074, LOC106332075, LOC106332079, LOC106332090, LOC106332102,
LOC106332118, LOC106332153, LOC106332161, LOC106332163, LOC106332173, LOC106332191, LOC106332253, LOC106332318, LOC106332320, LOC106332329, LOC106332350, LOC106332358, LOC106332363, LOC106332385, LOC106332396, LOC106332415, LOC106332452, LOC106332456, LOC106332458, LOC106332480, LOC106332483, LOC106332486, LOC106332515, LOC106332552, LOC106332595,
LOC106332626, LOC106332627, LOC106332636, LOC106332670, LOC106332682, LOC106332698, LOC106332742, LOC106332856, LOC106332932, LOC106333036, LOC106333041, LOC106333048, LOC106333081, LOC106333085, LOC106333129, LOC106333145, LOC106333217, LOC106333234, LOC106333236, LOC106333244, LOC106333286, LOC106333317, LOC106333376, LOC106333378, LOC106333427,
LOC106333467, LOC106333479, LOC106333495, LOC106333556, LOC106333570, LOC106333586, LOC106333613, LOC106333703, LOC106333711, LOC106333715, LOC106333785, LOC106333795, LOC106333807, LOC106333954, LOC106333971, LOC106333995, LOC106334080, LOC106334110, LOC106334171, LOC106334187, LOC106334198, LOC106334249, LOC106334298, LOC106334304, LOC106334326,
LOC106334356, LOC106334361, LOC106334429, LOC106334462, LOC106334475, LOC106334483, LOC106334499, LOC106334545, LOC106334551, LOC106334561, LOC106334562, LOC106334588, LOC106334602, LOC106334609, LOC106334636, LOC106334697, LOC106334729, LOC106334734, LOC106334736, LOC106334754, LOC106334759, LOC106334762, LOC106334772, LOC106334780, LOC106334795,
LOC106334884, LOC106334897, LOC106334937, LOC106334940, LOC106334950, LOC106334955, LOC106334957, LOC106334998, LOC106335000, LOC106335003, LOC106335006, LOC106335013, LOC106335018, LOC106335059, LOC106335102, LOC106335270, LOC106335301, LOC106335304, LOC106335336, LOC106335424, LOC106335441, LOC106335510, LOC106335515, LOC106335517, LOC106335535,
LOC106335545, LOC106335562, LOC106335568, LOC106335575, LOC106335596, LOC106335619, LOC106335631, LOC106335721, LOC106335785, LOC106335796, LOC106335834, LOC106335860, LOC106335868, LOC106335871, LOC106335917, LOC106335925, LOC106335942, LOC106335976, LOC106335988, LOC106336008, LOC106336035, LOC106336081, LOC106336083, LOC106336124, LOC106336147,
LOC106336191, LOC106336196, LOC106336219, LOC106336245, LOC106336253, LOC106336292, LOC106336293, LOC106336304, LOC106336306, LOC106336336, LOC106336365, LOC106336391, LOC106336411, LOC106336425, LOC106336433, LOC106336458, LOC106336463, LOC106336472, LOC106336485, LOC106336495, LOC106336510, LOC106336590, LOC106336643, LOC106336645, LOC106336650,
LOC106336682, LOC106336691, LOC106336699, LOC106336719, LOC106336768, LOC106336807, LOC106336810, LOC106336862, LOC106336877, LOC106336892, LOC106336896, LOC106336907, LOC106336912, LOC106336919, LOC106336923, LOC106336938, LOC106336965, LOC106336997, LOC106337020, LOC106337041, LOC106337054, LOC106337128, LOC106337201, LOC106337225, LOC106337263,
LOC106337316, LOC106337322, LOC106337337, LOC106337362, LOC106337390, LOC106337396, LOC106337427, LOC106337468, LOC106337486, LOC106337498, LOC106337536, LOC106337564, LOC106337587, LOC106337609, LOC106337625, LOC106337627, LOC106337630, LOC106337651, LOC106337706, LOC106337724, LOC106337734, LOC106337781, LOC106337795, LOC106337992, LOC106338000,
LOC106338048, LOC106338051, LOC106338057, LOC106338073, LOC106338142, LOC106338158, LOC106338167, LOC106338193, LOC106338196, LOC106338234, LOC106338259, LOC106338296, LOC106338338, LOC106338353, LOC106338364, LOC106338403, LOC106338436, LOC106338474, LOC106338478, LOC106338493, LOC106338593, LOC106338726, LOC106338758, LOC106338777, LOC106338799,
LOC106338843, LOC106338875, LOC106338929, LOC106338945, LOC106338946, LOC106338956, LOC106339025, LOC106339084, LOC106339114, LOC106339136, LOC106339142, LOC106339174, LOC106339200, LOC106339250, LOC106339311, LOC106339333, LOC106339388, LOC106339424, LOC106339448, LOC106339496, LOC106339541, LOC106339546, LOC106339570, LOC106339640, LOC106339643,
LOC106339673, LOC106339678, LOC106339730, LOC106339749, LOC106339776, LOC106339777, LOC106339801, LOC106339815, LOC106339840, LOC106339851, LOC106339911, LOC106339930, LOC106340024, LOC106340029, LOC106340056, LOC106340066, LOC106340086, LOC106340098, LOC106340121, LOC106340158, LOC106340161, LOC106340170, LOC106340180, LOC106340249, LOC106340254,
LOC106340287, LOC106340307, LOC106340312, LOC106340369, LOC106340373, LOC106340375, LOC106340423, LOC106340437, LOC106340454, LOC106340463, LOC106340467, LOC106340473, LOC106340549, LOC106340562, LOC106340651, LOC106340682, LOC106340703, LOC106340805, LOC106340839, LOC106340919, LOC106340989, LOC106340998, LOC106341112, LOC106341166, LOC106341171,
LOC106341218, LOC106341221, LOC106341274, LOC106341335, LOC106341389, LOC106341414, LOC106341462, LOC106341493, LOC106341560, LOC106341720, LOC106341723, LOC106341736, LOC106341737, LOC106341752, LOC106341803, LOC106341805, LOC106341821, LOC106341825, LOC106341828, LOC106341886, LOC106341890, LOC106341930, LOC106341969, LOC106341993, LOC106342001,
LOC106342009, LOC106342012, LOC106342071, LOC106342103, LOC106342142, LOC106342173, LOC106342206, LOC106342219, LOC106342230, LOC106342232, LOC106342236, LOC106342254, LOC106342282, LOC106342358, LOC106342361, LOC106342376, LOC106342394, LOC106342403, LOC106342431, LOC106342434, LOC106342456, LOC106342475, LOC106342478, LOC106342489, LOC106342506,
LOC106342507, LOC106342514, LOC106342532, LOC106342556, LOC106342559, LOC106342622, LOC106342673, LOC106342703, LOC106342704, LOC106342731, LOC106342740, LOC106342788, LOC106342817, LOC106342821, LOC106342831, LOC106342863, LOC106342880, LOC106342899, LOC106342959, LOC106342967, LOC106342972, LOC106342977, LOC106342978, LOC106342998, LOC106343026,
LOC106343079, LOC106343100, LOC106343144, LOC106343156, LOC106343158, LOC106343210, LOC106343316, LOC106343319, LOC106343343, LOC106343414, LOC106343418, LOC106343438, LOC106343497, LOC106343508, LOC106343510, LOC106343512, LOC106343522, LOC106343553, LOC106343562, LOC106343591, LOC106343643, LOC106343671, LOC106343717, LOC106343718, LOC106343774,
LOC106343778, LOC106343794, LOC106343837, LOC106343841, LOC106343867, LOC106343875, LOC106343893, LOC106343928, LOC106343933, LOC106343956, LOC106343965, LOC106344018, LOC106344064, LOC106344126, LOC106344139, LOC106344164, LOC106344184, LOC106344207, LOC106344331, LOC106344339, LOC106344386, LOC106344456, LOC106344473, LOC106344485, LOC106344501,
LOC106344537, LOC106344542, LOC106344584, LOC106344619, LOC106344620, LOC106344661, LOC106344811, LOC106344842, LOC106344966, LOC106345103, LOC106345116, LOC106345142, nad2, orf108b, orf115d, orf120, TRNAA-UGC, TRNAC-GCA, TRNAF-GAA, TRNAG-CCC, TRNAG-GCC, TRNAK-UUU, TRNAL-CAG, TRNAP-AGG, TRNAQ-CUG,
TRNAQ-UUG, TRNAR-CCU, TRNAR-UCG, TRNAT-UGU, TRNAV-AAC, TRNAY-GUA, trnY

Regulon: LOC106335966 targets
